L-isoleucine biosynthesis in Mastigocoleus testarum BC008

Class: Amino-acid biosynthesis. Proteins placed by automatic annotation (unreviewed entries).

Sub-pathway: 2-oxobutanoate from L-threonine
Step 1 of 1: threonine ammonia-lyase (EC 4.3.1.19). Genes: ilvA (BC008_25545, A0A0V7ZR27)
  L-threonine = 2-oxobutanoate + NH4(+) [RHEA:22108]

Sub-pathway: 2-oxobutanoate from pyruvate
Step 1 of 3: (R)-citramalate synthase (EC 2.3.3.21). Genes: BC008_43100 (A0A0V7ZPU6)
  pyruvate + acetyl-CoA + H2O = (3R)-citramalate + CoA + H(+) [RHEA:19045]

Sub-pathway: L-isoleucine from 2-oxobutanoate
Step 1 of 4: acetolactate synthase (EC 2.2.1.6). Genes: BC008_08145 (A0A0V7ZBW6), BC008_43790 (A0A0V7ZST8)
  2 pyruvate + H(+) = (2S)-2-acetolactate + CO2 [RHEA:25249]
Step 2 of 4: ketol-acid reductoisomerase (NADP(+)) (EC 1.1.1.86); ketol-acid reductoisomerase [NAD(P)(+)] (EC 1.1.1.383). Genes: ilvC (BC008_42755, A0A0V7ZQ23)
  (2R)-2,3-dihydroxy-3-methylbutanoate + NADP(+) = (2S)-2-acetolactate + NADPH + H(+) [RHEA:22068]
  (2R,3R)-2,3-dihydroxy-3-methylpentanoate + NADP(+) = (S)-2-ethyl-2-hydroxy-3-oxobutanoate + NADPH + H(+) [RHEA:13493]
Step 3 of 4: dihydroxy-acid dehydratase (EC 4.2.1.9). Genes: ilvD (BC008_22080, A0A0V7ZMR0)
  (2R,3R)-2,3-dihydroxy-3-methylpentanoate = (S)-3-methyl-2-oxopentanoate + H2O [RHEA:27694]
  (2R)-2,3-dihydroxy-3-methylbutanoate = 3-methyl-2-oxobutanoate + H2O [RHEA:24809]
Step 4 of 4: branched-chain-amino-acid transaminase (EC 2.6.1.42). Genes: ilvE (BC008_14300, A0A0V7ZGP9)
  L-valine + 2-oxoglutarate = 3-methyl-2-oxobutanoate + L-glutamate [RHEA:24813]
  L-isoleucine + 2-oxoglutarate = (S)-3-methyl-2-oxopentanoate + L-glutamate [RHEA:24801]
  L-leucine + 2-oxoglutarate = 4-methyl-2-oxopentanoate + L-glutamate [RHEA:18321]
